Organism: Humibacter ginsenosidimutans. Proteins placed by automatic annotation (unreviewed entries).

Sub-pathway: 1,4-dihydroxy-2-naphthoate from chorismate
Step 2 of 7: 2-succinyl-5-enolpyruvyl-6-hydroxy-3-cyclohexene-1-carboxylic-acid synthase (EC 2.2.1.9). Genes: menD (FPZ11_16065, A0A5B8M9G1)
  isochorismate + 2-oxoglutarate + H(+) = 5-enolpyruvoyl-6-hydroxy-2-succinyl-cyclohex-3-ene-1-carboxylate + CO2 [RHEA:25593]
Step 4 of 7: o-succinylbenzoate synthase (EC 4.2.1.113). Genes: menC (FPZ11_16030, A0A5B8M7T4)
  (1R,6R)-6-hydroxy-2-succinyl-cyclohexa-2,4-diene-1-carboxylate = 2-succinylbenzoate + H2O [RHEA:10196]
Step 6 of 7: 1,4-dihydroxy-2-naphthoyl-CoA synthase (EC 4.1.3.36). Genes: menB (FPZ11_16040, A0A5B8M6U5)
  2-succinylbenzoyl-CoA + H(+) = 1,4-dihydroxy-2-naphthoyl-CoA + H2O [RHEA:26562]

Pathway: 1,4-dihydroxy-2-naphthoate biosynthesis (quinol/quinone metabolism) in Humibacter ginsenosidimutans.
